EMBL GEMs Saccharomonospora saliphila YIM 90502: Lipopolysaccharide Biosynthesis / Recycling
Organism: Saccharomonospora saliphila YIM 90502
4 reactions.
The model file names no subsystems; reactions are grouped by the subsystem or pathway that their identifiers have in BiGG, VMH, KEGG or MetaCyc, so a group may be only a fragment of its pathway.

1. Galactosyltransferase LPS O antigen biosynthesis
   Undecaprenyl phosphate + UDPgalactose -> UMP + Undecaprenyl-diphosphate-galactose  (cytosol)

2. Rhamnosyl transferase LPS O antigen biosynthesis
   DTDP-L-rhamnose + Undecaprenyl-diphosphate-galactose -> DTDP + H+ + Undecaprenyl-diphosphate-galactose-rhamnose  (cytosol)

3. Mannosyl transferase LPS O antigen biosynthesis
   GDP-D-mannose + Undecaprenyl-diphosphate-galactose-rhamnose -> GDP + H+ + Undecaprenyl-diphosphate-galactose-rhamnose-mannose  (cytosol)

4. Abequosyl transferase LPS O antigen biosynthesis
   Undecaprenyl-diphosphate-galactose-rhamnose-mannose + CDP-abequose -> CDP + H+ + Undecaprenyl diphosphate galactose-rhamnose-mannose-abequose  (cytosol)